Carbon fixation pathways in prokaryotes - Roseimaritima ulvae
KEGG pathway rul00720
Organism: Roseimaritima ulvae (Prokaryotes > Bacteria > Planctomycetota > Roseimaritima)
Genes are placed on KEGG's reference pathway by orthology. The organism may not use every step.
Class: Metabolism > Energy metabolism

Carbon fixation is an important pathway for autotrophs living in various environments. Plants and cyanobacteria fix CO2 as organic compounds using solar energy mainly by the reductive pentose phosphate cycle (also called Calvin cycle, Calvin-Benson cycle, or Calvin-Benson-Bassham cycle). There are, at least, five additional carbon fixation pathways known to exist in autotrophic bacteria and archaea, which differ in reducing compounds, energy source, and oxygen sensitivity of enzymes. (i) The reductive citric acid cycle (Arnon-Buchanan cycle) is found in microaerophiles and anaerobes, such as green sulfur bacteria. In one complete turn of this cycle, four molecules of CO2 are fixed by the enzymes that are sensitive to oxygen, resulting in the production of one molecule of oxaloacetate, which is itself an intermediate of the cycle. (ii) The reductive acetyl-CoA pathway (Wood-Ljungdahl pathway) is found in strictly anaerobic bacteria and archaea (Proteobacteria, Planctomycetes, Spirochaetes, and Euryarchaeota), some of which are methane-forming. A bifunctional enzyme, carbon monoxide dehydrogenase/acetyl-CoA synthase, catalyzes the reactions from CO2 to CO and from CO2 to a methyl group, and then to generate acetyl-CoA. (iii) The 3-hydroxypropionate bicycle is found in some green non-sulphur bacteria of the family Chloroflexaceae. In one complete turn of this bicycle, three molecules of bicarbonate are converted into one molecule of pyruvate. In addition, this bicycle provides the secondary benefit of useful intermediates for biosynthesis: acetyl-CoA, glyoxylate, and succinyl-CoA. (iv) The hydroxypropionate-hydroxybutyrate cycle is found in aerobic Crenarchaeota, Acidianus, Metallosphaera, and Sulfolobales. Some of the intermediates and the carboxylation reactions are the same as in the 3-hydroxypropionate bicycle. One complete turn of this cycle generates two molecules of acetyl-CoA, one of which is reutilized in the the cycle and the other is removed for cell material biosynthesis. (v) The dicarboxylate-hydroxybutyrate cycle was named after its intermediates: succinate (a kind of dicarboxylate) and hydroxybutyrate. This cycle has been found only in Ignicoccus hospitals, a strictly anaerobic hyperthermophilic archaea. Recent genome study suggests that this cycle may exist in Desulfurococcales (to which Ignicoccus belongs) and Thermoproteales (a taxon close to the origin of archaea). The first half of the cycle, from acetyl-CoA to succinate-CoA, corresponds to the reductive citric acid cycle and the latter half of the cycle, from succinate-CoA to two molecules of acetyl-CoA, corresponds to the hydroxypropionate-hydroxybutyrate cycle.

## Phosphate acetyltransferase-acetate kinase pathway, acetyl-CoA => acetate (module M00579, complete in this genome)
(1) Acetyl-CoA <=> Acetyl phosphate. Acetyl-CoA + Orthophosphate <=> CoA + Acetyl phosphate (R00230, EC 2.3.1.8). Catalysed by putative phosphotransacetylase: pduL (UC8_06520).
(2) Acetyl phosphate <=> Acetate. ATP + Acetate <=> ADP + Acetyl phosphate (R00315, EC 2.7.2.1). Catalysed by acetate kinase: ackA_2 (UC8_51980), ackA_1 (UC8_06550).

## Reductive citrate cycle (Arnon-Buchanan cycle) (module M00173, partly present)
(1) Acetyl-CoA => Pyruvate. 2 Reduced ferredoxin + Acetyl-CoA + CO2 + 2 H+ <=> 2 Oxidized ferredoxin + Pyruvate + CoA (R01196, EC 1.2.7.11). Catalysed by 2-oxoglutarate/2-oxoacid ferredoxin oxidoreductase subunit alpha: korA (UC8_46890); 2-oxoglutarate/2-oxoacid ferredoxin oxidoreductase subunit beta: korB (UC8_46880).
(2) Pyruvate => Phosphoenolpyruvate. ATP + Pyruvate + Orthophosphate <=> AMP + Phosphoenolpyruvate + Diphosphate (R00206, EC 2.7.9.1). Catalysed by pyruvate, orthophosphate dikinase: ppdK (UC8_18920).
(3) Phosphoenolpyruvate => Oxaloacetate. Orthophosphate + Oxaloacetate <=> H2O + Phosphoenolpyruvate + CO2 (R00345, EC 4.1.1.31). Catalysed by phosphoenolpyruvate carboxylase: ppc (UC8_57680).
- Alternative to steps 2-3: Pyruvate => Oxaloacetate. ATP + Pyruvate + HCO3- <=> ADP + Orthophosphate + Oxaloacetate (R00344, EC 6.4.1.1). Catalysed by pyruvate carboxylase: cfiB (UC8_42190).
(4) Oxaloacetate => (S)-Malate. (S)-Malate + NAD+ <=> Oxaloacetate + NADH + H+ (R00342, EC 1.1.1.37). Catalysed by malate dehydrogenase: mdh_2 (UC8_48410).
(5) (S)-Malate <=> Fumarate. (S)-Malate <=> Fumarate + H2O (R01082, EC 4.2.1.2). Catalysed by fumarate hydratase, class II: fumC (UC8_35950).
(6) Fumarate <=> Succinate. Quinone + Succinate <=> Hydroquinone + Fumarate (R02164, EC 1.3.5.1). Catalysed by succinate dehydrogenase flavoprotein subunit: frdA (UC8_02650); succinate dehydrogenase iron-sulfur subunit: frdB (UC8_02640); succinate dehydrogenase cytochrome b subunit: sdhC (UC8_02660).
(7) Succinate => Succinyl-CoA. ATP + Succinate + CoA <=> ADP + Orthophosphate + Succinyl-CoA (R00405, EC 6.2.1.5). Catalysed by succinyl-CoA synthetase alpha subunit: sucD_3 (UC8_45800); succinyl-CoA synthetase beta subunit: sucC (UC8_45790).
(8) Succinyl-CoA => 2-Oxoglutarate. 2 Reduced ferredoxin + Succinyl-CoA + CO2 + 2 H+ <=> 2 Oxidized ferredoxin + 2-Oxoglutarate + CoA (R01197, EC 1.2.7.11, 1.2.7.3). Catalysed by 2-oxoglutarate/2-oxoacid ferredoxin oxidoreductase subunit alpha: korA; 2-oxoglutarate/2-oxoacid ferredoxin oxidoreductase subunit beta: korB.
(9) 2-Oxoglutarate => Isocitrate. Isocitrate + NADP+ <=> 2-Oxoglutarate + CO2 + NADPH + H+ (R00267, EC 1.1.1.42). Catalysed by isocitrate dehydrogenase: icd (UC8_57950).
(10) Isocitrate => cis-Aconitate. Isocitrate <=> cis-Aconitate + H2O (R01900, EC 4.2.1.3). Catalysed by aconitate hydratase A / 2-methylisocitrate dehydratase: acn (UC8_02410).
(11) cis-Aconitate => Citrate. Citrate <=> cis-Aconitate + H2O (R01325, EC 4.2.1.3). Catalysed by aconitate hydratase A / 2-methylisocitrate dehydratase: acn.
(12) Citrate => (3S)-Citryl-CoA. Reaction R01322. No gene is listed for this step.
(13) (3S)-Citryl-CoA => Oxaloacetate + Acetyl-CoA. Reaction R00354. No gene is listed for this step.

## Further reactions
- Acetyl-CoA => Malonyl-CoA. ATP + Acetyl-CoA + HCO3- <=> ADP + Orthophosphate + Malonyl-CoA (R00742, EC 6.4.1.2). Catalysed by acetyl-CoA carboxylase, biotin carboxylase subunit: accC (UC8_03290); acetyl-CoA carboxylase carboxyl transferase subunit alpha: accA (UC8_50070); acetyl-CoA carboxylase carboxyl transferase subunit beta: accD (UC8_17750); acetyl-CoA carboxylase biotin carboxyl carrier protein: accB (UC8_03300).
- 10-Formyltetrahydrofolate => 5,10-Methenyltetrahydrofolate. 5,10-Methenyltetrahydrofolate + H2O <=> 10-Formyltetrahydrofolate + H+ (R01655, EC 3.5.4.9). Catalysed by methylenetetrahydrofolate dehydrogenase (NADP+) / methenyltetrahydrofolate cyclohydrolase: folD (UC8_32490).
- 5,10-Methenyltetrahydrofolate => 5,10-Methylenetetrahydrofolate. 5,10-Methylenetetrahydrofolate + NADP+ <=> 5,10-Methenyltetrahydrofolate + NADPH (R01220, EC 1.5.1.5). Catalysed by methylenetetrahydrofolate dehydrogenase (NADP+) / methenyltetrahydrofolate cyclohydrolase: folD.
- 5,10-Methylenetetrahydrofolate => 5-Methyltetrahydrofolate. 5-Methyltetrahydrofolate + NAD+ <=> 5,10-Methylenetetrahydrofolate + NADH + H+ (R07168, EC 1.5.1.54). Catalysed by methylenetetrahydrofolate reductase (NADH): metF (UC8_14570).
- Acetate => Acetyl-CoA. ATP + Acetate + CoA <=> AMP + Diphosphate + Acetyl-CoA (R00235, EC 6.2.1.1). Catalysed by acetyl-CoA synthetase: acsA (UC8_03340).

## Modules complete in this genome
- Phosphate acetyltransferase-acetate kinase pathway, acetyl-CoA => acetate (M00579)
